DTTP biosynthesis in Pigmentiphaga litoralis

Class: Pyrimidine metabolism. Proteins placed by automatic annotation (unreviewed entries).

Member: thymidylate synthase (EC 2.1.1.45). Genes: thyA (FHW18_001554, A0A7Y9ITP1)
  dUMP + (6R)-5,10-methylene-5,6,7,8-tetrahydrofolate = 7,8-dihydrofolate + dTMP [RHEA:12104]
